A KEGG organism pathway
Organism: Ketobacter alkanivorans (Prokaryotes > Bacteria > other Gammaproteobacteria > Ketobacter)
Projected from a reference pathway through KEGG orthologs, so not all of it need apply to this organism.

Reaction sequence 1:
1. UDP-glucose => UDP-glucuronate. UDP-glucose + H2O + 2 NAD+ <=> UDP-glucuronate + 2 NADH + 2 H+ (R00286, EC 1.1.1.22). Catalysed by UDPglucose 6-dehydrogenase: Kalk_13900.
2. UDP-glucuronate <=> UDP-D-galacturonate (R01385, EC 5.1.3.6). Catalysed by UDP-glucuronate 4-epimerase: Kalk_03465.

Further reactions:
* D-Glucuronolactone <=> D-Glucarate. D-Glucuronolactone + NAD+ + 2 H2O <=> D-Glucarate + NADH + H+ (R02957, EC 1.2.1.3). Catalysed by aldehyde dehydrogenase (NAD+): Kalk_16740.
* 2,5-Dioxopentanoate <=> 2-Oxoglutarate. 2,5-Dioxopentanoate + NADP+ + H2O <=> 2-Oxoglutarate + NADPH + H+ (R00264, EC 1.2.1.3). Catalysed by aldehyde dehydrogenase (NAD+): Kalk_16740.

Name of this pathway: Ascorbate and aldarate metabolism - Ketobacter alkanivorans
KEGG pathway kak00053
Class: Metabolism > Carbohydrate metabolism

Modules complete in this genome:
* UDP-GlcA/GalA biosynthesis, UDP-Glc => UDP-GlcA => UDP-GalA (M00999)
